Prephenate biosynthesis in Collybiopsis luxurians FD-317 M1

Class: Metabolic intermediate biosynthesis. Proteins placed by automatic annotation (unreviewed entries).

Sub-pathway: prephenate from chorismate
Step 1 of 1: chorismate mutase (EC 5.4.99.5). Genes: GYMLUDRAFT_233724 (A0A0D0C2K4)
  chorismate = prephenate [RHEA:13897]
